[NiFe] hydrogenase maturation in Candidatus Desulfofervidus auxilii

Class: Protein modification. Proteins placed by automatic annotation (unreviewed entries).

Member. Genes: HS1_000157 (A0A7U4TH85)
  C-terminal L-cysteinyl-[HypE protein] + carbamoyl phosphate + ATP + H2O = C-terminal S-carboxamide-L-cysteinyl-[HypE protein] + AMP + phosphate + diphosphate + H(+) [RHEA:55636]
